Organism: Thermoleptolyngbya sichuanensis A183. Proteins placed by automatic annotation (unreviewed entries).

Sub-pathway: D-ribose 5-phosphate from D-ribulose 5-phosphate (non-oxidative stage)
Step 1 of 1: ribose-5-phosphate isomerase (EC 5.3.1.6). Genes: rpiA (HPC62_04775, A0A6M8BD88)
  aldehydo-D-ribose 5-phosphate = D-ribulose 5-phosphate [RHEA:14657]

Sub-pathway: D-glyceraldehyde 3-phosphate and beta-D-fructose 6-phosphate from D-ribose 5-phosphate and D-xylulose 5-phosphate (non-oxidative stage)
Step 2 of 3: transaldolase (EC 2.2.1.2). Genes: tal (HPC62_04330, A0A6M8BEC4)
  D-sedoheptulose 7-phosphate + D-glyceraldehyde 3-phosphate = D-erythrose 4-phosphate + beta-D-fructose 6-phosphate [RHEA:17053]

Sub-pathway: D-ribulose 5-phosphate from D-glucose 6-phosphate (oxidative stage)
Step 1 of 3: glucose-6-phosphate dehydrogenase (NADP(+)) (EC 1.1.1.49); glucose-6-phosphate dehydrogenase [NAD(P)(+)] (EC 1.1.1.363). Genes: zwf (HPC62_02850, A0A6M8B4F3)
  D-glucose 6-phosphate + NADP(+) = 6-phospho-D-glucono-1,5-lactone + NADPH + H(+) [RHEA:15841]
Step 2 of 3: 6-phosphogluconolactonase (EC 3.1.1.31). Genes: pgl (HPC62_05695, A0A6M8B4E9)
  6-phospho-D-glucono-1,5-lactone + H2O = 6-phospho-D-gluconate + H(+) [RHEA:12556]
Step 3 of 3: phosphogluconate dehydrogenase (NADP(+)-dependent, decarboxylating) (EC 1.1.1.44). Genes: gndA (HPC62_21180, A0A6M8BBM6)
  6-phospho-D-gluconate + NADP(+) = D-ribulose 5-phosphate + CO2 + NADPH [RHEA:10116]

Pathway: pentose phosphate pathway (carbohydrate degradation) in Thermoleptolyngbya sichuanensis A183.
